A KEGG organism pathway
Organism: Luteibacter sp. E-22 (Prokaryotes > Bacteria > other Gammaproteobacteria > Luteibacter)
Derived from the reference map by orthology, which does not show that the pathway is active here.
Only part of this genome's gene assignments is listed here.

[Reactions]
  Acetyl-CoA => Malonyl-CoA. ATP + Acetyl-CoA + HCO3- <=> ADP + Orthophosphate + Malonyl-CoA (R00742, EC 6.4.1.2). Catalysed by acetyl-CoA carboxylase, biotin carboxylase subunit: accC (ACN9M2_02285).
  Succinate <=> Fumarate. Quinone + Succinate <=> Hydroquinone + Fumarate (R02164, EC 1.3.5.1). Catalysed by succinate dehydrogenase flavoprotein subunit: sdhA (ACN9M2_11245).
  Succinate => Succinyl-CoA. ATP + Succinate + CoA <=> ADP + Orthophosphate + Succinyl-CoA (R00405, EC 6.2.1.5). Catalysed by succinyl-CoA synthetase alpha subunit: sucD (ACN9M2_15600); succinyl-CoA synthetase beta subunit: sucC (ACN9M2_15605).
  Acetate => Acetyl-CoA. ATP + Acetate + CoA <=> AMP + Diphosphate + Acetyl-CoA (R00235, EC 6.2.1.1). Catalysed by acetyl-CoA synthetase: acs (ACN9M2_00070).

The pathway described above: Carbon fixation pathways in prokaryotes - Luteibacter sp. E-22
KEGG pathway luz00720
Class: Metabolism > Energy metabolism
